Biosynthesis of various plant secondary metabolites - Syntrophobacter fumaroxidans
KEGG pathway sfu00999
Organism: Syntrophobacter fumaroxidans (Prokaryotes > Bacteria > Thermodesulfobacteriota > Syntrophobacter)
Derived from the reference map by orthology, which does not show that the pathway is active here.
Class: Metabolism > Biosynthesis of other secondary metabolites

[Reactions]
  L-Methionine => S-Adenosyl-L-methionine. Orthophosphate + Diphosphate + S-Adenosyl-L-methionine <=> ATP + L-Methionine + H2O (R00177, EC 2.5.1.6). Catalysed by S-adenosylmethionine synthetase: Sfum_0367.
  3-Dehydroshikimate => 3,5-Dehydroshikimate. 3-Dehydroshikimate + NADP+ <=> 3,5-Dehydroshikimate + NADPH + H+ (R12885, EC 1.1.1.25). Catalysed by shikimate dehydrogenase: Sfum_2721.

[Compounds on the reference map, across all species]
S-Adenosyl-L-methionine; Acetyl-CoA; Oxaloacetate; L-Aspartate; L-Methionine; Phosphoenolpyruvate; L-Tryptophan; L-Phenylalanine; L-Tyrosine; Malonyl-CoA; Anthranilate; Agmatine; p-Coumaroyl-CoA; Chorismate; Prephenate; Caffeoyl-CoA; Geranylgeranyl diphosphate; Feruloyl-CoA; trans-Cinnamate; trans,trans-Farnesyl diphosphate; Indole; Shikimate; Coniferyl alcohol; Squalene; Bergaptol; Xanthotoxol; (S)-2,3-Epoxysqualene; 1-O-Galloyl-beta-D-glucose; 3-(2-Hydroxyphenyl)propanoate; Gallate; Scopolin; Bergapten; Scopoletin; trans-2-Hydroxycinnamate; Xanthotoxin; Isopimpinellin; Dihydrocoumarin; 3-Dehydroshikimate; 5-Hydroxyxanthotoxin; Indoleglycerol phosphate; p-Coumaroylagmatine; Pentagalloylglucose; DIMBOA-glucoside; trans-beta-D-Glucosyl-2-hydroxycinnamate; Nicotianamine; (+)-Pinoresinol; cis-2-Hydroxycinnamate; cis-beta-D-Glucosyl-2-hydroxycinnamate; Coumarin; Zeaxanthin; Dronabinol; Cannabidiol; Gramine; Hordatine A; Hordatine B; Crocetin; Crocin; beta-Amyrin; Echinocystic acid; Ginsenoside Rg1; Quillaic acid; Angelicin; Esculetin; Fraxetin; Marmesin; Psoralen; Scoparone; Umbelliferone; Deoxypodophyllotoxin; Dihydroanhydropodorhizol; Lariciresinol; Matairesinol; Cannabidiolic acid; Podophyllotoxin; 3-Hydroxyindolin-2-one; Indolin-2-one; 2'-Deoxymugineic acid; 3''-Deamino-3''-oxonicotianamine; Mugineic acid; 3-Epihydroxymugineic acid; 3-Epihydroxy-2'-deoxymugineic acid; HBOA; DIBOA; DIBOA-glucoside; Picrocrocin; Safranal; Oleanolic acid; trans-Crocetin (beta-D-glucosyl) (beta-D-gentibiosyl) ester; TRIBOA-glucoside; Isoscopoletin; Osthenol; Demethylsuberosin; Secoisolariciresinol; Feruloylagmatine; (+)-Columbianetin; Crocetin dialdehyde; (3S)-3-Hydroxycyclocitral; Dammarenediol-II; beta-D-Glucosyl crocetin; Bis(beta-D-glucosyl) crocetin; beta-D-Gentiobiosyl crocetin; Cannabigerolate; 3,5,7-Trioxododecanoyl-CoA; 2,4-Dihydroxy-6-pentylbenzoate; (-)-Lariciresinol; (-)-Pinoresinol; (+)-Secoisolariciresinol; Ginsenoside Rb1; Protopanaxadiol; Protopanaxatriol; Ginsenoside Rd; Ginsenoside Rg3; Ginsenoside F2; Ginsenoside F1; beta-Citraurin; Bursehernin; (-)-5'-Demethylyatein; Pluviatolide; 6-Hydroxyferuloyl-CoA; 3-(Aminomethyl)indole; (1H-Indol-3-yl)-N-methylmethanamine; Delta9-Tetrahydrocannabinolate; Sideretin; 2,4-Dihydroxycinnamoyl-CoA; Ginsenoside C-K; (20S)-Ginsenoside Rh2; Ginsenoside Rh1; Bergamottin; Epoxybergamottin; 6',7'-Dihydroxybergamottin; 3,5-Dehydroshikimate; 5,8-Dihydroxypsoralen; 8-Hydroxybergapten; 6,7,8-Trihydroxycoumarin; Quillaic acid 3-O-beta-D-glucuronide; Quillaic acid 3-O-beta-D-galactosyl-1,2-beta-D-glucuronide; Quillaic acid 3-O-beta-D-xylosyl-1,3-(beta-D-galactosyl-1,2)-beta-D-glucuronide; Quillaic acid 3-O-alpha-L-rhamnosyl-1,3-(beta-D-galactosyl-1,2)-beta-D-glucuronide; Quillaic acid 3-O-beta-D-xylosyl-1,3-(beta-D-galactosyl-1,2)-beta-D-glucuronide-28-O-beta-D-fucoside; Quillaic acid 3-O-alpha-L-rhamnosyl-1,3-(beta-D-galactosyl-1,2)-beta-D-glucuronide-28-O-beta-D-fucoside; Quillaic acid 3-O-beta-D-xylosyl-1,3-(beta-D-galactosyl-1,2)-beta-D-glucuronide-28-O-alpha-L-rhamnosyl-1,2-beta-D-fucoside; Quillaic acid 3-O-alpha-L-rhamnosyl-1,3-(beta-D-galactosyl-1,2)-beta-D-glucuronide-28-O-alpha-L-rhamnosyl-1,2-beta-D-fucoside; Quillaic acid 3-O-beta-D-xylosyl-1,3-(beta-D-galactosyl-1,2)-beta-D-glucuronide-28-O-beta-D-xylosyl-1,4-alpha-L-rhamnosyl-1,2-beta-D-fucoside; Quillaic acid 3-O-alpha-L-rhamnosyl-1,3-(beta-D-galactosyl-1,2)-beta-D-glucuronide-28-O-beta-D-xylosyl-1,4-alpha-L-rhamnosyl-1,2-beta-D-fucoside; Quillaic acid 3-O-beta-D-xylosyl-1,3-(beta-D-galactosyl-1,2)-beta-D-glucuronide-28-O-beta-D-xylosyl-1,3-beta-D-xylosyl-1,4-alpha-L-rhamnosyl-1,2-beta-D-fucoside; Quillaic acid 3-O-alpha-L-rhamnosyl-1,3-(beta-D-galactosyl-1,2)-beta-D-glucuronide-28-O-beta-D-xylosyl-1,3-beta-D-xylosyl-1,4-alpha-L-rhamnosyl-1,2-beta-D-fucoside; Quillaic acid 3-O-beta-D-xylosyl-1,3-(beta-D-galactosyl-1,2)-beta-D-glucuronide-28-O-beta-D-apiosyl-1,3-beta-D-xylosyl-1,4-alpha-L-rhamnosyl-1,2-beta-D-fucoside; Quillaic acid 3-O-alpha-L-rhamnosyl-1,3-(beta-D-galactosyl-1,2)-beta-D-glucuronide-28-O-beta-D-apiosyl-1,3-beta-D-xylosyl-1,4-alpha-L-rhamnosyl-1,2-beta-D-fucoside; Quillaic acid 3-O-beta-D-xylosyl-1,3-(beta-D-galactosyl-1,2)-beta-D-glucuronide 28-O-beta-D-apiosyl-1,3-beta-D-xylosyl-1,4-(beta-D-glucosyl-1,3)-alpha-L-rhamnosyl-1,2-(alpha-L-rhamnosyl-1,3)-4-O-acetyl-beta-D-fucoside

[Related pathways]
  Glycolysis / Gluconeogenesis; Citrate cycle (TCA cycle); Cysteine and methionine metabolism; Phenylalanine, tyrosine and tryptophan biosynthesis; Terpenoid backbone biosynthesis
